FAD biosynthesis in Euhalothece natronophila Z-M001

Class: Cofactor biosynthesis. Proteins placed by automatic annotation (unreviewed entries).

Sub-pathway: FAD from FMN
Step 1 of 1: FAD synthase (EC 2.7.7.2); riboflavin kinase (EC 2.7.1.26). Genes: FRE64_04540 (A0A5B8NJ23)
  FMN + ATP + H(+) = FAD + diphosphate [RHEA:17237]
  riboflavin + ATP = FMN + ADP + H(+) [RHEA:14357]
